Organism: Rhizoctonia solani AG-1 IB. Proteins placed by automatic annotation (unreviewed entries).

Member: diacylglycerol O-acyltransferase (EC 2.3.1.20). Genes: RSOLAG1IB_04780 (A0A0B7FYU9)
  an acyl-CoA + a 1,2-diacyl-sn-glycerol = a triacyl-sn-glycerol + CoA [RHEA:10868]

Pathway: triacylglycerol biosynthesis (glycerolipid metabolism) in Rhizoctonia solani AG-1 IB.
